Organism: Halorubrum xinjiangense. Proteins placed by automatic annotation (unreviewed entries).

Member: pyruvate, water dikinase (EC 2.7.9.2). Genes: SAMN04488067_101222 (A0A1G7H5I6)
  pyruvate + ATP + H2O = phosphoenolpyruvate + AMP + phosphate + 2 H(+) [RHEA:11364]
Member: glucose-6-phosphate isomerase (EC 5.3.1.9). Genes: pgi (SAMN04488067_104175, A0A1G7L122)
  alpha-D-glucose 6-phosphate = beta-D-fructose 6-phosphate [RHEA:11816]
Member: triose-phosphate isomerase (EC 5.3.1.1). Genes: tpiA (SAMN04488067_101141, A0A1G7GZQ5)
  D-glyceraldehyde 3-phosphate = dihydroxyacetone phosphate [RHEA:18585]

Pathway: gluconeogenesis (carbohydrate biosynthesis) in Halorubrum xinjiangense.
